Nicotinate and nicotinamide metabolism - Pseudoalteromonas issachenkonii
KEGG pathway pia00760
Organism: Pseudoalteromonas issachenkonii (Prokaryotes > Bacteria > other Gammaproteobacteria > Pseudoalteromonas)
Projected from a reference pathway through KEGG orthologs, so not all of it need apply to this organism.
Only part of this genome's gene assignments is listed here.
Class: Metabolism > Metabolism of cofactors and vitamins

[Reactions]
- Quinolinate => Nicotinate D-ribonucleotide. Nicotinate D-ribonucleotide + Diphosphate + CO2 <=> Quinolinate + 5-Phospho-alpha-D-ribose 1-diphosphate (R03348, EC 2.4.2.19). Catalysed by nicotinate-nucleotide pyrophosphorylase (carboxylating): PI2015_2646.
